A KEGG organism pathway
Organism: Mycobacterium orygis (Prokaryotes > Bacteria > Actinomycetota > Mycobacterium)
Projected from a reference pathway through KEGG orthologs, so not all of it need apply to this organism.
Only part of this genome's gene assignments is listed here.

[Reactions]
Long-chain acyl-CoA + Primary alcohol => Wax ester. Long-chain acyl-CoA + Long-chain alcohol <=> CoA + Wax ester (R13459, EC 2.3.1.75). Catalysed by wax synthase / diacylglycerol O-acyltransferase: MO_000954, MO_001530, MO_003523.
Long-chain acyl-CoA => Long-chain alcohol. Long-chain acyl-CoA + 2 NADPH + 2 H+ <=> Long-chain alcohol + 2 NADP+ + CoA (R10104, EC 1.2.1.84). Catalysed by alcohol-forming fatty acyl-CoA reductase: MO_003540.

The pathway described above: Cutin, suberine and wax biosynthesis - Mycobacterium orygis
KEGG pathway mory00073
Class: Metabolism > Lipid metabolism
